A KEGG organism pathway
Organism: Micromonospora halotolerans (Prokaryotes > Bacteria > Actinomycetota > Micromonospora)
Derived from the reference map by orthology, which does not show that the pathway is active here.

Reactions:
* (6Z,9Z,12Z,15Z,18Z,21Z)-Tetracosahexaenoyl-CoA => (2E,6Z,9Z,12Z,15Z,18Z,21Z)-Tetracosaheptaenoyl-CoA. (6Z,9Z,12Z,15Z,18Z,21Z)-Tetracosahexaenoyl-CoA + Oxygen <=> (2E,6Z,9Z,12Z,15Z,18Z,21Z)-Tetracosaheptaenoyl-CoA + Hydrogen peroxide (R07934, EC 1.3.3.6). Catalysed by acyl-CoA oxidase: RMN56_30295.
* (6Z,9Z,12Z,15Z,18Z)-Tetracosapentaenoyl-CoA => (2E,6Z,9Z,12Z,15Z,18Z)-Tetracosahexaenoyl-CoA. (6Z,9Z,12Z,15Z,18Z)-Tetracosapentaenoyl-CoA + Oxygen <=> (2E,6Z,9Z,12Z,15Z,18Z)-Tetracosahexaenoyl-CoA + Hydrogen peroxide (R07950, EC 1.3.3.6). Catalysed by acyl-CoA oxidase: RMN56_30295.
* Palmitoyl-CoA => Hexadecanoic acid. Palmitoyl-CoA + H2O <=> CoA + Hexadecanoic acid (R01274, EC 3.1.2.20). Catalysed by acyl-CoA thioesterase II: RMN56_21315.
* Octadecanoyl-[acyl-carrier protein] => Oleoyl-[acyl-carrier protein]. Octadecanoyl-[acyl-carrier protein] + 2 Reduced ferredoxin + Oxygen + 2 H+ <=> Oleoyl-[acyl-carrier protein] + 2 Oxidized ferredoxin + 2 H2O (R03370, EC 1.14.19.2). Catalysed by acyl-[acyl-carrier protein] desaturase: RMN56_00535.
* Stearoyl-CoA => Oleoyl-CoA. Stearoyl-CoA + 2 Ferrocytochrome b5 + Oxygen + 2 H+ <=> Oleoyl-CoA + 2 Ferricytochrome b5 + 2 H2O (R02222, EC 1.14.19.1). Catalysed by stearoyl-CoA desaturase (Delta-9 desaturase): RMN56_07930.
* Links Stearoyl-CoA and Oleoyl-CoA. Stearoyl-CoA + NADPH + H+ + Oxygen <=> Oleoyl-CoA + NADP+ + 2 H2O (R12048, EC 1.14.19.-). Catalysed by NADPH-dependent stearoyl-CoA 9-desaturase: RMN56_32325; stearoyl-CoA 9-desaturase NADPH oxidoreductase: RMN56_32330.
* Palmitoyl-CoA => Palmitoleoyl-CoA. Palmitoyl-CoA + 2 Ferrocytochrome b5 + Oxygen + 2 H+ <=> Palmitoleoyl-CoA + 2 Ferricytochrome b5 + 2 H2O (R12173, EC 1.14.19.1). Catalysed by stearoyl-CoA desaturase (Delta-9 desaturase): RMN56_07930.

The pathway described above: Biosynthesis of unsaturated fatty acids - Micromonospora halotolerans
KEGG pathway mhaw01040
Class: Metabolism > Lipid metabolism
